Glutamate metabolism in Thermoflavimicrobium dichotomicum DSM 44778
Subsystem of EMBL GEMs Thermoflavimicrobium dichotomicum DSM 44778, a genome-scale metabolic model of Thermoflavimicrobium dichotomicum DSM 44778. It holds 3 reactions and 4 genes.
The model file names no subsystems; reactions are grouped by the subsystem or pathway that their identifiers have in BiGG, VMH, KEGG or MetaCyc, so a group may be only a fragment of its pathway.

- ATP + L-Glutamate + Ammonium → ADP + L-Glutamine + H+ + Phosphate in the cytosol. Glutamine synthetase (EC 6.3.1.2), encoded by WP_093230515.1.
- 2-Oxoglutarate + L-Glutamine + H+ + NADPH → 2 L-Glutamate + NADP+ in the cytosol. Glutamate synthase (NADPH) (EC 1.4.1.13), encoded by WP_093231376.1 and WP_093231387.1.
- L-Glutamate + H2O + NAD+ → 2-Oxoglutarate + H+ + NADH + Ammonium in the cytosol. Glutamate dehydrogenase  NAD (EC 1.4.1.4), encoded by WP_093230771.1.

Genes: WP_093230515.1, WP_093230771.1, WP_093231376.1, WP_093231387.1